Organism: Allobranchiibius huperziae. Proteins placed by automatic annotation (unreviewed entries).

Sub-pathway: L-histidine from 5-phospho-alpha-D-ribose 1-diphosphate
Step 1 of 9: ATP phosphoribosyltransferase (EC 2.4.2.17). Genes: hisG (HNR15_001450, A0A853DD25)
  1-(5-phospho-beta-D-ribosyl)-ATP + diphosphate = 5-phospho-alpha-D-ribose 1-diphosphate + ATP [RHEA:18473]
Step 2 of 9: phosphoribosyl-ATP diphosphatase (EC 3.6.1.31). Genes: hisE (HNR15_001449, A0A853DAF7)
  1-(5-phospho-beta-D-ribosyl)-ATP + H2O = 1-(5-phospho-beta-D-ribosyl)-5'-AMP + diphosphate + H(+) [RHEA:22828]
Step 3 of 9: phosphoribosyl-AMP cyclohydrolase (EC 3.5.4.19); phosphoribosyl-ATP diphosphatase (EC 3.6.1.31). Genes: hisI (HNR15_001467, A0A853DHJ2)
  1-(5-phospho-beta-D-ribosyl)-5'-AMP + H2O = 1-(5-phospho-beta-D-ribosyl)-5-[(5-phospho-beta-D-ribosylamino)methylideneamino]imidazole-4-carboxamide [RHEA:20049]
  1-(5-phospho-beta-D-ribosyl)-ATP + H2O = 1-(5-phospho-beta-D-ribosyl)-5'-AMP + diphosphate + H(+) [RHEA:22828]
Step 4 of 9: 1-(5-phosphoribosyl)-5-[(5-phosphoribosylamino)methylideneamino]imidazole-4-carboxamide isomerase (EC 5.3.1.16). Genes: hisA (HNR15_001351, A0A853DBU1)
  1-(5-phospho-beta-D-ribosyl)-5-[(5-phospho-beta-D-ribosylamino)methylideneamino]imidazole-4-carboxamide = 5-[(5-phospho-1-deoxy-D-ribulos-1-ylimino)methylamino]-1-(5-phospho-beta-D-ribosyl)imidazole-4-carboxamide [RHEA:15469]
Step 5 of 9: imidazole glycerol-phosphate synthase (EC 4.3.2.10). Genes: hisF (HNR15_001453, A0A853DID4)
  5-[(5-phospho-1-deoxy-D-ribulos-1-ylimino)methylamino]-1-(5-phospho-beta-D-ribosyl)imidazole-4-carboxamide + L-glutamine = D-erythro-1-(imidazol-4-yl)glycerol 3-phosphate + 5-amino-1-(5-phospho-beta-D-ribosyl)imidazole-4-carboxamide + L-glutamate + H(+) [RHEA:24793]
Step 5 of 9: imidazole glycerol-phosphate synthase (EC 4.3.2.10); glutaminase (EC 3.5.1.2). Genes: hisH (HNR15_001350, A0A853DCU1)
  5-[(5-phospho-1-deoxy-D-ribulos-1-ylimino)methylamino]-1-(5-phospho-beta-D-ribosyl)imidazole-4-carboxamide + L-glutamine = D-erythro-1-(imidazol-4-yl)glycerol 3-phosphate + 5-amino-1-(5-phospho-beta-D-ribosyl)imidazole-4-carboxamide + L-glutamate + H(+) [RHEA:24793]
  L-glutamine + H2O = L-glutamate + NH4(+) [RHEA:15889]
Step 6 of 9: imidazoleglycerol-phosphate dehydratase (EC 4.2.1.19). Genes: hisB (HNR15_001348, A0A853DJQ7)
  D-erythro-1-(imidazol-4-yl)glycerol 3-phosphate = 3-(imidazol-4-yl)-2-oxopropyl phosphate + H2O [RHEA:11040]
Step 7 of 9: histidinol-phosphate transaminase (EC 2.6.1.9). Genes: hisC (HNR15_001347, A0A853DH73)
  L-histidinol phosphate + 2-oxoglutarate = 3-(imidazol-4-yl)-2-oxopropyl phosphate + L-glutamate [RHEA:23744]
Step 8 of 9: histidinol-phosphatase (EC 3.1.3.15). Genes: HNR15_000862 (A0A853DD31)
  L-histidinol phosphate + H2O = L-histidinol + phosphate [RHEA:14465]
Step 9 of 9: histidinol dehydrogenase (EC 1.1.1.23). Genes: hisD (HNR15_001346, A0A853DEH0)
  L-histidinol + 2 NAD(+) + H2O = L-histidine + 2 NADH + 3 H(+) [RHEA:20641]

Pathway: L-histidine biosynthesis (amino-acid biosynthesis) in Allobranchiibius huperziae.
